One subsystem of EMBL GEMs Streptomyces griseoaurantiacus M045, a genome-scale metabolic model of Streptomyces griseoaurantiacus M045: 135 reactions and 88 genes.
The model file names no subsystems; reactions are grouped by the subsystem or pathway that their identifiers have in BiGG, VMH, KEGG or MetaCyc, so a group may be only a fragment of its pathway.

1. 1,2 diacylglycerol transport via flipping (periplasm to cytoplasm, n-C12:0)
   1,2-Diacyl-sn-glycerol (didodecanoyl, n-C12:0) [periplasm] => 1,2-Diacyl-sn-glycerol (didodecanoyl, n-C12:0) [cytosol]

2. 1,2 diacylglycerol transport via flipping (periplasm to cytoplasm, n-C14:0)
   1,2-Diacyl-sn-glycerol (ditetradecanoyl, n-C14:0) [periplasm] => 1,2-Diacyl-sn-glycerol (ditetradecanoyl, n-C14:0) [cytosol]

3. 1,2 diacylglycerol transport via flipping (periplasm to cytoplasm, n-C18:0)
   1,2-Diacyl-sn-glycerol (dioctadecanoyl, n-C18:0) [periplasm] => 1,2-Diacyl-sn-glycerol (dioctadecanoyl, n-C18:0) [cytosol]

4. 1,2 diacylglycerol transport via flipping (periplasm to cytoplasm, n-C18:1)
   1,2-Diacyl-sn-glycerol (dioctadec-11-enoyl, n-C18:1) [periplasm] => 1,2-Diacyl-sn-glycerol (dioctadec-11-enoyl, n-C18:1) [cytosol]

5. 2-Acyl-sn-glycero-3-phosphoethanolamine (n-C12:0) transporter via facilitated diffusion (periplasm)
   2-Acyl-sn-glycero-3-phosphoethanolamine (n-C12:0) [periplasm] => 2-Acyl-sn-glycero-3-phosphoethanolamine (n-C12:0) [cytosol]

6. 2-Acyl-sn-glycero-3-phosphoethanolamine (n-C14:0) transporter via facilitated diffusion (periplasm)
   2-Acyl-sn-glycero-3-phosphoethanolamine (n-C14:0) [periplasm] => 2-Acyl-sn-glycero-3-phosphoethanolamine (n-C14:0) [cytosol]

7. 2-Acyl-sn-glycero-3-phosphoethanolamine (n-C14:1) transporter via facilitated diffusion (periplasm)
   2-Acyl-sn-glycero-3-phosphoethanolamine (n-C14:1) [periplasm] => 2-Acyl-sn-glycero-3-phosphoethanolamine (n-C14:1) [cytosol]

8. 2-Acyl-sn-glycero-3-phosphoethanolamine (n-C16:0) transporter via facilitated diffusion (periplasm)
   2-Acyl-sn-glycero-3-phosphoethanolamine (n-C16:0) [periplasm] => 2-Acyl-sn-glycero-3-phosphoethanolamine (n-C16:0) [cytosol]

9. 2-Acyl-sn-glycero-3-phosphoethanolamine (n-C16:1) transporter via facilitated diffusion (periplasm)
   2-Acyl-sn-glycero-3-phosphoethanolamine (n-C16:1) [periplasm] => 2-Acyl-sn-glycero-3-phosphoethanolamine (n-C16:1) [cytosol]

10. 2-Acyl-sn-glycero-3-phosphoethanolamine (n-C18:0) transporter via facilitated diffusion (periplasm)
   2-Acyl-sn-glycero-3-phosphoethanolamine (n-C18:0) [periplasm] => 2-Acyl-sn-glycero-3-phosphoethanolamine (n-C18:0) [cytosol]

11. 2-Acyl-sn-glycero-3-phosphoethanolamine (n-C18:1) transporter via facilitated diffusion (periplasm)
   2-Acyl-sn-glycero-3-phosphoethanolamine (n-C18:1) [periplasm] => 2-Acyl-sn-glycero-3-phosphoethanolamine (n-C18:1) [cytosol]

12. 2-Acyl-sn-glycero-3-phosphoglycerol (n-C12:0) transporter via facilitated diffusion (periplasm)
   2-Acyl-sn-glycero-3-phosphoglycerol (n-C12:0) [periplasm] => 2-Acyl-sn-glycero-3-phosphoglycerol (n-C12:0) [cytosol]

13. 2-Acyl-sn-glycero-3-phosphoglycerol (n-C14:0) transporter via facilitated diffusion (periplasm)
   2-Acyl-sn-glycero-3-phosphoglycerol (n-C14:0) [periplasm] => 2-Acyl-sn-glycero-3-phosphoglycerol (n-C14:0) [cytosol]

14. 2-Acyl-sn-glycero-3-phosphoglycerol (n-C14:1) transporter via facilitated diffusion (periplasm)
   2-Acyl-sn-glycero-3-phosphoglycerol (n-C14:1) [periplasm] => 2-Acyl-sn-glycero-3-phosphoglycerol (n-C14:1) [cytosol]

15. 2-Acyl-sn-glycero-3-phosphoglycerol (n-C16:0) transporter via facilitated diffusion (periplasm)
   2-Acyl-sn-glycero-3-phosphoglycerol (n-C16:0) [periplasm] => 2-Acyl-sn-glycero-3-phosphoglycerol (n-C16:0) [cytosol]

16. 2-Acyl-sn-glycero-3-phosphoglycerol (n-C16:1) transporter via facilitated diffusion (periplasm)
   2-Acyl-sn-glycero-3-phosphoglycerol (n-C16:1) [periplasm] => 2-Acyl-sn-glycero-3-phosphoglycerol (n-C16:1) [cytosol]

17. 2-Acyl-sn-glycero-3-phosphoglycerol (n-C18:0) transporter via facilitated diffusion (periplasm)
   2-Acyl-sn-glycero-3-phosphoglycerol (n-C18:0) [periplasm] => 2-Acyl-sn-glycero-3-phosphoglycerol (n-C18:0) [cytosol]

18. 2-Acyl-sn-glycero-3-phosphoglycerol (n-C18:1) transporter via facilitated diffusion (periplasm)
   2-Acyl-sn-glycero-3-phosphoglycerol (n-C18:1) [periplasm] => 2-Acyl-sn-glycero-3-phosphoglycerol (n-C18:1) [cytosol]

19. 2DHGLCNkt tpp
   H+ [periplasm] + 2-Dehydro-D-gluconate [periplasm] => H+ [cytosol] + 2-Dehydro-D-gluconate [cytosol]
   Genes: WP_006137101.1

20. 4-hydroxybenzoaldehyde transport in via proton symport  (periplasm)
   H+ [periplasm] + 4-Hydroxybenzaldehyde [periplasm] => H+ [cytosol] + 4-Hydroxybenzaldehyde [cytosol]

21. 4 hydroxyphenylacetate transport in via proton symport periplasm
   H+ [periplasm] + 4-Hydroxyphenylacetate [periplasm] => H+ [cytosol] + 4-Hydroxyphenylacetate [cytosol]
   Genes: WP_006143246.1 or WP_006144166.1

22. Acetate reversible transport via proton symport (periplasm)
   Acetate [periplasm] + H+ [periplasm] <=> Acetate [cytosol] + H+ [cytosol]
   Genes: WP_006144232.1

23. Na+/Acetate symport (periplasm)
   Acetate [periplasm] + Sodium [periplasm] <=> Acetate [cytosol] + Sodium [cytosol]
   Genes: WP_006144232.1

24. Adenine transport via proton symport (reversible) (periplasm)
   Adenine [periplasm] + H+ [periplasm] <=> Adenine [cytosol] + H+ [cytosol]
   Genes: WP_006144031.1

25. Adenosine transport in via proton symport (periplasm)
   Adenosine [periplasm] + H+ [periplasm] <=> Adenosine [cytosol] + H+ [cytosol]

26. 2-oxoglutarate reversible transport via symport (periplasm)
   2-Oxoglutarate [periplasm] + H+ [periplasm] <=> 2-Oxoglutarate [cytosol] + H+ [cytosol]
   Genes: WP_006137149.1 or OHB09_RS24945

27. L-alanine transport via ABC system (periplasm)
   ATP [cytosol] + H2O [cytosol] + L-Alanine [periplasm] => ADP [cytosol] + L-Alanine [cytosol] + H+ [cytosol] + Phosphate [cytosol]
   Genes: OHB09_RS07880 and OHB09_RS07885 and WP_006143499.1 and OHB09_RS07900 and WP_040896911.1

28. D-alanyl-D-alanine (DalaDala) transport via ABC system (periplasm)
   ATP [cytosol] + H2O [cytosol] + D-Alanyl-D-alanine [periplasm] => ADP [cytosol] + D-Alanyl-D-alanine [cytosol] + H+ [cytosol] + Phosphate [cytosol]
   Genes: (OHB09_RS00815 and WP_006137242.1 and WP_006137245.1 and WP_006137247.1 and OHB09_RS06395) or (OHB09_RS00815 and WP_006137242.1 and WP_006137245.1 and WP_006140230.1 and WP_006144144.1) or (OHB09_RS00815 and WP_006137242.1 and WP_006137245.1 and WP_006142247.1 and WP_006144144.1) or (OHB09_RS00815 and WP_006137242.1 and WP_006140230.1 and WP_006142151.1 and WP_006144144.1) or (OHB09_RS00815 and WP_006137242.1 and WP_006142151.1 and WP_006142247.1 and WP_006144144.1) or (OHB09_RS00815 and WP_006137245.1 and WP_006140230.1 and WP_006140525.1 and WP_006144144.1) or (OHB09_RS00815 and WP_006137245.1 and WP_006140230.1 and OHB09_RS21400 and WP_006144144.1) or (OHB09_RS00815 and WP_006137245.1 and OHB09_RS21400 and WP_006142247.1 and WP_006144144.1) or (OHB09_RS00815 and WP_006140230.1 and OHB09_RS21400 and WP_006142151.1 and WP_006144144.1) or (OHB09_RS00815 and OHB09_RS21400 and WP_006142151.1 and WP_006142247.1 and WP_006144144.1) or (WP_006137247.1 and OHB09_RS21390 and WP_006142148.1 and WP_040894762.1 and WP_078631088.1) or (OHB09_RS21390 and WP_006142148.1 and WP_006142152.1 and WP_040894762.1 and WP_078631088.1)

29. L-alanine transport in via proton symport (periplasm)
   L-Alanine [periplasm] + H+ [periplasm] => L-Alanine [cytosol] + H+ [cytosol]
   Genes: OHB09_RS12040

30. L-arabinose transport via proton antiport (periplasm)
   L-Arabinose [cytosol] + H+ [periplasm] => H+ [cytosol] + L-Arabinose [periplasm]
   Genes: WP_006137194.1 or WP_006141331.1

31. Arsenite transporter via sodium antiport (periplasm)
   Arsenite [cytosol] + Sodium [periplasm] => Sodium [cytosol] + Arsenite [periplasm]
   Genes: WP_006141899.1

32. Arsenite efflux via ATP hydrolysis (periplasm), EC 3.6.3.16
   Arsenite [cytosol] + ATP [cytosol] + H2O [cytosol] => ADP [cytosol] + H+ [cytosol] + Phosphate [cytosol] + Arsenite [periplasm]
   Genes: WP_050811136.1

33. Beta-alanine transport in via proton symport (periplasm)
   Beta-Alanine [periplasm] + H+ [periplasm] => Beta-Alanine [cytosol] + H+ [cytosol]
   Genes: OHB09_RS12040

34. Butanesulfonate transport via ABC system (periplasm)
   ATP [cytosol] + H2O [cytosol] + Butanesulfonate [periplasm] => ADP [cytosol] + Butanesulfonate [cytosol] + H+ [cytosol] + Phosphate [cytosol]
   Genes: WP_006142867.1 and OHB09_RS26200 and OHB09_RS26205

35. Butyrate transport via proton symport, reversible (periplasm)
   Butyrate (n-C4:0) [periplasm] + H+ [periplasm] <=> Butyrate (n-C4:0) [cytosol] + H+ [cytosol]
   Genes: WP_006144232.1

36. Butyrate transport via sodium symport (periplasm)
   Butyrate (n-C4:0) [periplasm] + Sodium [periplasm] => Butyrate (n-C4:0) [cytosol] + Sodium [cytosol]
   Genes: WP_006144232.1

37. Benzyl alcohol transport in via proton symport (periplasm)
   H+ [periplasm] + Benzyl alcohol [periplasm] => H+ [cytosol] + Benzyl alcohol [cytosol]

38. Calcium transport via ABC system (periplasm), EC 3.6.3.8
   ATP [cytosol] + H2O [cytosol] + Calcium [periplasm] => ADP [cytosol] + Calcium [cytosol] + H+ [cytosol] + Phosphate [cytosol]
   Genes: WP_006144033.1

39. Cellobiose transport via PEPPyr PTS
   Phosphoenolpyruvate [cytosol] + Cellobiose [extracellular space] => Pyruvate [cytosol] + 6pgg c [cytosol]

40. Pyruvate reversible transport via proton symport (periplasm)
   H+ [periplasm] + Pyruvate [periplasm] <=> H+ [cytosol] + Pyruvate [cytosol]
   Genes: WP_006144232.1

41. L-Cysteinylglycine (Cys-Gly) transport via ABC system (periplasm)
   ATP [cytosol] + H2O [cytosol] + Cys-Gly [periplasm] => ADP [cytosol] + Cys-Gly [cytosol] + H+ [cytosol] + Phosphate [cytosol]
   Genes: (WP_006137247.1 and OHB09_RS21390 and WP_006142148.1 and WP_040894762.1 and WP_078631088.1) or (OHB09_RS21390 and WP_006142148.1 and WP_006142152.1 and WP_040894762.1 and WP_078631088.1)

42. CO2 transporter via diffusion (periplasm)
   CO2 [periplasm] <=> CO2 [cytosol]
   Genes: none (spontaneous)

43. L-carnitine outward transport (H+ antiport)
   L-Carnitine [periplasm] + H+ [periplasm] <=> L-Carnitine [cytosol] + H+ [cytosol]
   Genes: WP_086010899.1

44. Crotonobetaine transport via ABC system (periplasm)
   ATP [cytosol] + H2O [cytosol] + Crotonobetaine [periplasm] => ADP [cytosol] + Crotonobetaine [cytosol] + H+ [cytosol] + Phosphate [cytosol]

45. Cronobetaine outward transport (H+ antiport)
   Crotonobetaine [periplasm] + H+ [periplasm] <=> Crotonobetaine [cytosol] + H+ [cytosol]
   Genes: WP_086010899.1

46. Cytidine transport in via proton symport (periplasm)
   Cytidine [periplasm] + H+ [periplasm] <=> Cytidine [cytosol] + H+ [cytosol]

47. D-alanine transport in via proton symport (periplasm)
   D-Alanine [periplasm] + H+ [periplasm] => D-Alanine [cytosol] + H+ [cytosol]
   Genes: OHB09_RS12040

48. D-arabinose transport via proton antiport (periplasm)
   H+ [periplasm] + D Arabinose [cytosol] => H+ [cytosol] + D Arabinose [periplasm]
   Genes: OHB09_RS01385 or WP_006141331.1

49. D-serine transport in via proton symport (periplasm)
   H+ [periplasm] + D-Serine [periplasm] => H+ [cytosol] + D-Serine [cytosol]
   Genes: OHB09_RS12040

50. Ethanesulfonate transport via ABC system (periplasm)
   ATP [cytosol] + H2O [cytosol] + Ethanesulfonate [periplasm] => ADP [cytosol] + Ethanesulfonate [cytosol] + H+ [cytosol] + Phosphate [cytosol]
   Genes: WP_006142867.1 and OHB09_RS26200 and OHB09_RS26205

51. Ethanol reversible transport via diffusion (periplasm)
   Ethanol [periplasm] <=> Ethanol [cytosol]
   Genes: none (spontaneous)

52. Enterochelin transport2 via ABC system periplasm
   ATP [cytosol] + Enterochelin [cytosol] + H2O [cytosol] => ADP [cytosol] + H+ [cytosol] + Phosphate [cytosol] + Enterochelin [periplasm]
   Genes: WP_006140584.1

53. Enterochelin transport (secretion)
   Enterochelin [cytosol] + H+ [periplasm] => H+ [cytosol] + Enterochelin [periplasm]
   Genes: WP_006137772.1 or WP_086010949.1

54. Sn-glycerol-3-phosphoethanolamine transport via ABC system (periplasm)
   ATP [cytosol] + H2O [cytosol] + Sn-Glycero-3-phosphoethanolamine [periplasm] => ADP [cytosol] + Sn-Glycero-3-phosphoethanolamine [cytosol] + H+ [cytosol] + Phosphate [cytosol]

55. D-galacturonate transport via proton symport, reversible (periplasm)
   D-Galacturonate [periplasm] + H+ [periplasm] <=> D-Galacturonate [cytosol] + H+ [cytosol]
   Genes: WP_050811148.1

56. D-gluconate transport via proton symport, reversible (periplasm)
   D-Gluconate [periplasm] + H+ [periplasm] <=> D-Gluconate [cytosol] + H+ [cytosol]
   Genes: OHB09_RS06525 or OHB09_RS20900

57. D-glucose transport in via proton symport (periplasm)
   D-Glucose [periplasm] + H+ [periplasm] => D-Glucose [cytosol] + H+ [cytosol]
   Genes: WP_006139575.1

58. D-glucuronate transport via proton symport, reversible (periplasm)
   D-Glucuronate [periplasm] + H+ [periplasm] <=> D-Glucuronate [cytosol] + H+ [cytosol]
   Genes: WP_050811148.1

59. Glycine betaine transport via proton symport (periplasm)
   Glycine betaine [periplasm] + H+ [periplasm] => Glycine betaine [cytosol] + H+ [cytosol]
   Genes: WP_086010899.1

60. Glycerol transport via channel (periplasm)
   Glycerol [cytosol] <=> Glycerol [periplasm]
   Genes: WP_006140357.1 (can also be spontaneous)

61. Glycine transport in via proton symport (periplasm)
   Glycine [periplasm] + H+ [periplasm] => Glycine [cytosol] + H+ [cytosol]
   Genes: OHB09_RS12040

62. H2O transport via diffusion (periplasm)
   H2O [periplasm] <=> H2O [cytosol]
   Genes: none (spontaneous)

63. Hydrogen transport diffusion (periplasm)
   H2 [periplasm] <=> H2 [cytosol]
   Genes: none (spontaneous)

64. Hexanoate transport via proton symport, reversible (periplasm)
   H+ [periplasm] + Hexanoate (n-C6:0) [periplasm] <=> H+ [cytosol] + Hexanoate (n-C6:0) [cytosol]

65. L-histidine transport via ABC system (periplasm), EC 3.6.3.21
   ATP [cytosol] + H2O [cytosol] + L-Histidine [periplasm] => ADP [cytosol] + H+ [cytosol] + L-Histidine [cytosol] + Phosphate [cytosol]
   Genes: WP_006142339.1 and OHB09_RS22230

66. L-isoleucine transport via ABC system (periplasm)
   ATP [cytosol] + H2O [cytosol] + L-Isoleucine [periplasm] => ADP [cytosol] + H+ [cytosol] + L-Isoleucine [cytosol] + Phosphate [cytosol]
   Genes: (WP_006140434.1 and OHB09_RS07880 and OHB09_RS07885 and WP_006143499.1 and WP_040896911.1) or (OHB09_RS02475 and WP_006140438.1 and OHB09_RS07900 and WP_040896911.1 and WP_086010950.1) or (OHB09_RS07880 and OHB09_RS07885 and WP_006143499.1 and OHB09_RS07900 and WP_040896911.1)

67. Isethionate transport via ABC system (periplasm)
   ATP [cytosol] + H2O [cytosol] + Isethionic acid [periplasm] => ADP [cytosol] + H+ [cytosol] + Isethionic acid [cytosol] + Phosphate [cytosol]
   Genes: WP_006142867.1 and OHB09_RS26200 and OHB09_RS26205

68. Lactose transport via proton aniport (periplasm)
   Lactose [cytosol] + H+ [periplasm] => H+ [cytosol] + Lactose [periplasm]
   Genes: WP_006137194.1 or WP_006141331.1

69. L-leucine transport via ABC system (periplasm)
   ATP [cytosol] + H2O [cytosol] + L-Leucine [periplasm] => ADP [cytosol] + H+ [cytosol] + L-Leucine [cytosol] + Phosphate [cytosol]
   Genes: (WP_006140434.1 and OHB09_RS07885 and WP_006143499.1 and WP_040896911.1) or (WP_006140434.1 and OHB09_RS07880 and OHB09_RS07885 and WP_006143499.1 and WP_040896911.1) or (OHB09_RS02475 and WP_006140438.1 and OHB09_RS07900 and WP_040896911.1 and WP_086010950.1) or (OHB09_RS07880 and OHB09_RS07885 and WP_006143499.1 and OHB09_RS07900 and WP_040896911.1)

70. Methanol reversible transport via diffusion (periplasm)
   Methanol [periplasm] <=> Methanol [cytosol]
   Genes: none (spontaneous)

71. Methanesulfonate transport via ABC system (periplasm)
   ATP [cytosol] + H2O [cytosol] + Methanesulfonate [periplasm] => ADP [cytosol] + H+ [cytosol] + Methanesulfonate [cytosol] + Phosphate [cytosol]
   Genes: WP_006142867.1 and OHB09_RS26200 and OHB09_RS26205

72. Phosphatidate transport via ABC system (n-C12:0, periplasm)
   ATP [cytosol] + H2O [cytosol] + 1,2-didodecanoyl-sn-glycerol 3-phosphate [cytosol] => ADP [cytosol] + H+ [cytosol] + Phosphate [cytosol] + 1,2-didodecanoyl-sn-glycerol 3-phosphate [periplasm]
   Genes: OHB09_RS04075 or OHB09_RS09980

73. Phosphatidate transport via ABC system (n-C14:0, periplasm)
   ATP [cytosol] + H2O [cytosol] + 1,2-ditetradecanoyl-sn-glycerol 3-phosphate [cytosol] => ADP [cytosol] + H+ [cytosol] + Phosphate [cytosol] + 1,2-ditetradecanoyl-sn-glycerol 3-phosphate [periplasm]
   Genes: OHB09_RS04075 or OHB09_RS09980

74. Phosphatidate transport via ABC system (n-C18:0, periplasm)
   ATP [cytosol] + H2O [cytosol] + 1,2-dioctadecanoyl-sn-glycerol 3-phosphate [cytosol] => ADP [cytosol] + H+ [cytosol] + Phosphate [cytosol] + 1,2-dioctadecanoyl-sn-glycerol 3-phosphate [periplasm]
   Genes: OHB09_RS04075 or OHB09_RS09980

75. Phosphatidate transport via ABC system (n-C18:1, periplasm)
   ATP [cytosol] + H2O [cytosol] + 1,2-dioctadec-11-enoyl-sn-glycerol 3-phosphate [cytosol] => ADP [cytosol] + H+ [cytosol] + Phosphate [cytosol] + 1,2-dioctadec-11-enoyl-sn-glycerol 3-phosphate [periplasm]
   Genes: OHB09_RS04075 or OHB09_RS09980

76. Phenylacetic acid transport via sodium symport MSF
   Sodium [periplasm] + Phenylacetic acid [periplasm] <=> Sodium [cytosol] + Phenylacetic acid [cytosol]

77. Phosphatidylethanolamine transport via ABC system (n-C12:0, periplasm)
   ATP [cytosol] + H2O [cytosol] + Phosphatidylethanolamine (didodecanoyl, n-C12:0) [cytosol] => ADP [cytosol] + H+ [cytosol] + Phosphate [cytosol] + Phosphatidylethanolamine (didodecanoyl, n-C12:0) [periplasm]
   Genes: WP_006139733.1 or OHB09_RS04075 or OHB09_RS09980

78. Phosphatidylethanolamine transport via ABC system (n-C14:0, periplasm)
   ATP [cytosol] + H2O [cytosol] + Phosphatidylethanolamine (ditetradecanoyl, n-C14:0) [cytosol] => ADP [cytosol] + H+ [cytosol] + Phosphate [cytosol] + Phosphatidylethanolamine (ditetradecanoyl, n-C14:0) [periplasm]
   Genes: OHB09_RS04075 or OHB09_RS09980

79. Phosphatidylethanolamine transport via ABC system (n-C14:1, periplasm)
   ATP [cytosol] + H2O [cytosol] + Phosphatidylethanolamine (ditetradec-7-enoyl, n-C14:1) [cytosol] => ADP [cytosol] + H+ [cytosol] + Phosphate [cytosol] + Phosphatidylethanolamine (ditetradec-7-enoyl, n-C14:1) [periplasm]
   Genes: OHB09_RS04075 or OHB09_RS09980

80. Phosphatidylethanolamine transport via ABC system (n-C16:0, periplasm)
   ATP [cytosol] + H2O [cytosol] + Phosphatidylethanolamine (dihexadecanoyl, n-C16:0) [cytosol] => ADP [cytosol] + H+ [cytosol] + Phosphate [cytosol] + Phosphatidylethanolamine (dihexadecanoyl, n-C16:0) [periplasm]
   Genes: WP_006139733.1 or OHB09_RS04075 or OHB09_RS09980

81. Phosphatidylethanolamine transport via ABC system (n-C16:1, periplasm)
   ATP [cytosol] + H2O [cytosol] + Phosphatidylethanolamine (dihexadec-9enoyl, n-C16:1) [cytosol] => ADP [cytosol] + H+ [cytosol] + Phosphate [cytosol] + Phosphatidylethanolamine (dihexadec-9enoyl, n-C16:1) [periplasm]
   Genes: WP_006139733.1 or OHB09_RS04075 or OHB09_RS09980

82. Phosphatidylethanolamine transport via ABC system (n-C18:0, periplasm)
   ATP [cytosol] + H2O [cytosol] + Phosphatidylethanolamine (dioctadecanoyl, n-C18:0) [cytosol] => ADP [cytosol] + H+ [cytosol] + Phosphate [cytosol] + Phosphatidylethanolamine (dioctadecanoyl, n-C18:0) [periplasm]
   Genes: WP_006139733.1 or OHB09_RS04075 or OHB09_RS09980

83. Phosphatidylethanolamine transport via ABC system (n-C18:1, periplasm)
   ATP [cytosol] + H2O [cytosol] + Phosphatidylethanolamine (dioctadec-11-enoyl, n-C18:1) [cytosol] => ADP [cytosol] + H+ [cytosol] + Phosphate [cytosol] + Phosphatidylethanolamine (dioctadec-11-enoyl, n-C18:1) [periplasm]
   Genes: WP_006139733.1 or OHB09_RS04075 or OHB09_RS09980

84. Phosphatidylglycerol transport via ABC system (n-C12:0, periplasm)
   ATP [cytosol] + H2O [cytosol] + Phosphatidylglycerol (didodecanoyl, n-C12:0) [cytosol] => ADP [cytosol] + H+ [cytosol] + Phosphate [cytosol] + Phosphatidylglycerol (didodecanoyl, n-C12:0) [periplasm]
   Genes: OHB09_RS04075 or OHB09_RS09980

85. Phosphatidylglycerol transport via ABC system (n-C14:0, periplasm)
   ATP [cytosol] + H2O [cytosol] + Phosphatidylglycerol (ditetradecanoyl, n-C14:0) [cytosol] => ADP [cytosol] + H+ [cytosol] + Phosphate [cytosol] + Phosphatidylglycerol (ditetradecanoyl, n-C14:0) [periplasm]
   Genes: OHB09_RS04075 or OHB09_RS09980

86. Phosphatidylglycerol transport via ABC system (n-C14:1, periplasm)
   ATP [cytosol] + H2O [cytosol] + Phosphatidylglycerol (ditetradec-7-enoyl, n-C14:1) [cytosol] => ADP [cytosol] + H+ [cytosol] + Phosphate [cytosol] + Phosphatidylglycerol (ditetradec-7-enoyl, n-C14:1) [periplasm]
   Genes: OHB09_RS04075 or OHB09_RS09980

87. Phosphatidylglycerol transport via ABC system (n-C16:0, periplasm)
   ATP [cytosol] + H2O [cytosol] + Phosphatidylglycerol (dihexadecanoyl, n-C16:0) [cytosol] => ADP [cytosol] + H+ [cytosol] + Phosphate [cytosol] + Phosphatidylglycerol (dihexadecanoyl, n-C16:0) [periplasm]
   Genes: OHB09_RS04075 or OHB09_RS09980

88. Phosphatidylglycerol transport via ABC system (n-C16:1, periplasm)
   ATP [cytosol] + H2O [cytosol] + Phosphatidylglycerol (dihexadec-9-enoyl, n-C16:1) [cytosol] => ADP [cytosol] + H+ [cytosol] + Phosphate [cytosol] + Phosphatidylglycerol (dihexadec-9-enoyl, n-C16:1) [periplasm]
   Genes: OHB09_RS04075 or OHB09_RS09980

89. Phosphatidylglycerol transport via ABC system (n-C18:0, periplasm)
   ATP [cytosol] + H2O [cytosol] + Phosphatidylglycerol (dioctadecanoyl, n-C18:0) [cytosol] => ADP [cytosol] + H+ [cytosol] + Phosphate [cytosol] + Phosphatidylglycerol (dioctadecanoyl, n-C18:0) [periplasm]
   Genes: OHB09_RS04075 or OHB09_RS09980

90. Phosphatidylglycerol transport via ABC system (n-C18:1, periplasm)
   ATP [cytosol] + H2O [cytosol] + Phosphatidylglycerol (dioctadec-11-enoyl, n-C18:1) [cytosol] => ADP [cytosol] + H+ [cytosol] + Phosphate [cytosol] + Phosphatidylglycerol (dioctadec-11-enoyl, n-C18:1) [periplasm]
   Genes: OHB09_RS04075 or OHB09_RS09980

91. Phosphatidylglycerophosphate transport via ABC system (n-C16:0, periplasm)
   ATP [cytosol] + H2O [cytosol] + Phosphatidylglycerophosphate (dihexadecanoyl, n-C16:0) [cytosol] => ADP [cytosol] + H+ [cytosol] + Phosphate [cytosol] + Phosphatidylglycerophosphate (dihexadecanoyl, n-C16:0) [periplasm]
   Genes: WP_006139733.1 or OHB09_RS04075 or OHB09_RS09980

92. Protoheme transport via ABC system (periplasm), EC 3.6.3.41
   ATP [cytosol] + H2O [cytosol] + Protoheme [cytosol] => ADP [cytosol] + H+ [cytosol] + Phosphate [cytosol] + Protoheme [periplasm]

93. Inorganic diphosphatase (one proton translocation) (periplasm), EC 3.6.1.1
   H2O [cytosol] + Diphosphate [cytosol] => 2 Phosphate [cytosol] + H+ [periplasm]
   Genes: OHB09_RS18220

94. H+/Propionate symporter (periplasm)
   H+ [periplasm] + Propionate (n-C3:0) [periplasm] => H+ [cytosol] + Propionate (n-C3:0) [cytosol]
   Genes: WP_006144232.1

95. Na+/Propionate symporter (periplasm)
   Sodium [periplasm] + Propionate (n-C3:0) [periplasm] => Sodium [cytosol] + Propionate (n-C3:0) [cytosol]
   Genes: WP_006144232.1

96. L-Prolinylglycine (Pro-Gly) transport via ABC system (periplasm)
   ATP [cytosol] + H2O [cytosol] + L-Prolinylglycine [periplasm] => ADP [cytosol] + H+ [cytosol] + Phosphate [cytosol] + L-Prolinylglycine [cytosol]
   Genes: (WP_006137247.1 and OHB09_RS21390 and WP_006142148.1 and WP_040894762.1 and WP_078631088.1) or (OHB09_RS21390 and WP_006142148.1 and WP_006142152.1 and WP_040894762.1 and WP_078631088.1)

97. L-proline reversible transport via proton symport (periplasm)
   H+ [periplasm] + L-Proline [periplasm] <=> H+ [cytosol] + L-Proline [cytosol]
   Genes: WP_086010899.1

98. Putrescine transport via ABC system (periplasm), EC 3.6.3.31
   ATP [cytosol] + H2O [cytosol] + Putrescine [periplasm] => ADP [cytosol] + H+ [cytosol] + Phosphate [cytosol] + Putrescine [cytosol]
   Genes: OHB09_RS24330 and WP_006139515.1 and WP_006139516.1 and WP_006139517.1

99. Putrescine transport in via proton symport
   H+ [periplasm] + Putrescine [periplasm] => H+ [cytosol] + Putrescine [cytosol]
   Genes: WP_006139934.1

100. Pyruvate transport via sodium symport
   Sodium [periplasm] + Pyruvate [periplasm] => Sodium [cytosol] + Pyruvate [cytosol]
   Genes: WP_006144232.1

101. D-ribose transport via ABC system (periplasm), EC 3.6.3.17
   ATP [cytosol] + H2O [cytosol] + D-Ribose [periplasm] => ADP [cytosol] + H+ [cytosol] + Phosphate [cytosol] + D-Ribose [cytosol]
   Genes: (OHB09_RS29655 and OHB09_RS29650 and OHB09_RS29645) or (WP_006139320.1 and WP_006140571.1 and WP_006140573.1) or (WP_006139320.1 and WP_006140571.1 and WP_006140573.1 and WP_086010903.1)

102. Salmochelin S4 transport via ABC system periplasm
   ATP [cytosol] + H2O [cytosol] + Salmochelin-S4 [cytosol] => ADP [cytosol] + H+ [cytosol] + Phosphate [cytosol] + Salmochelin-S4 [periplasm]
   Genes: WP_006140584.1

103. Salicin transport via PEPPyr  periplasm
   Phosphoenolpyruvate [cytosol] + Salicin [periplasm] => Pyruvate [cytosol] + Salicin 6-phosphate [cytosol]

104. Shikimate transport in via proton symport (periplasm)
   H+ [periplasm] + Shikimate [periplasm] => H+ [cytosol] + Shikimate [cytosol]
   Genes: WP_006138717.1 or OHB09_RS04890

105. Sulfoacetate transport via ABC system (periplasm)
   ATP [cytosol] + H2O [cytosol] + Sulfoacetate [periplasm] => ADP [cytosol] + H+ [cytosol] + Phosphate [cytosol] + Sulfoacetate [cytosol]
   Genes: WP_006142867.1 and OHB09_RS26200 and OHB09_RS26205

106. D Tartrate facilitated transport periplasm
   D-tartrate [periplasm] <=> D-tartrate [cytosol]

107. Taurine transport via ABC system (periplasm), EC 3.6.3.36
   ATP [cytosol] + H2O [cytosol] + Taurine [periplasm] => ADP [cytosol] + H+ [cytosol] + Phosphate [cytosol] + Taurine [cytosol]
   Genes: WP_006142867.1 and OHB09_RS26200 and OHB09_RS26205

108. UHBZ1t LPAREN pp RPAREN
   H+ [periplasm] + 4-Hydroxybenzoate [periplasm] <=> 4-Hydroxybenzoate [cytosol] + H+ [cytosol]
   Genes: WP_006140062.1

109. Uracil transport in via proton symport (periplasm)
   H+ [periplasm] + Uracil [periplasm] => H+ [cytosol] + Uracil [cytosol]
   Genes: WP_006141556.1

110. Urea transport via facilitate diffusion (periplasm)
   Urea [periplasm] <=> Urea [cytosol]
   Genes: WP_006140357.1

111. Uridine transport in via proton symport (periplasm)
   H+ [periplasm] + Uridine [periplasm] <=> H+ [cytosol] + Uridine [cytosol]

112. L-valine transport via ABC system (periplasm)
   ATP [cytosol] + H2O [cytosol] + L-Valine [periplasm] => ADP [cytosol] + H+ [cytosol] + Phosphate [cytosol] + L-Valine [cytosol]
   Genes: (WP_006140434.1 and OHB09_RS07880 and OHB09_RS07885 and WP_006143499.1 and WP_040896911.1) or (OHB09_RS02475 and WP_006140438.1 and OHB09_RS07900 and WP_040896911.1 and WP_086010950.1) or (OHB09_RS07880 and OHB09_RS07885 and WP_006143499.1 and OHB09_RS07900 and WP_040896911.1)

113. Vanillateproton symport transport
   H+ [periplasm] + Vanillate [periplasm] <=> H+ [cytosol] + Vanillate [cytosol]
   Genes: WP_006141103.1

114. Vanillinproton symport transport
   H+ [periplasm] + Vanillin [periplasm] <=> H+ [cytosol] + Vanillin [cytosol]
   Genes: WP_006141103.1

115. 4-aminobutyrate transport in via proton symport (periplasm)
   4-Aminobutanoate [periplasm] + H+ [periplasm] => 4-Aminobutanoate [cytosol] + H+ [cytosol]
   Genes: WP_006137328.1

116. 4-aminobutyrate/glutamate antiport (periplasm)
   4-Aminobutanoate [cytosol] + L-Glutamate [periplasm] <=> L-Glutamate [cytosol] + 4-Aminobutanoate [periplasm]

117. L-arginine transport via ABC system (periplasm), EC 3.6.3.21
   ATP [cytosol] + H2O [cytosol] + L-Arginine [periplasm] => ADP [cytosol] + L-Arginine [cytosol] + H+ [cytosol] + Phosphate [cytosol]
   Genes: WP_006142339.1 and OHB09_RS22230

118. L-arginine transport out via proton antiport (cytoplasm to periplasm)
   L-Arginine [cytosol] + H+ [periplasm] => H+ [cytosol] + L-Arginine [periplasm]
   Genes: OHB09_RS02995

119. Arsenate reversible transport via symport (periplasm)
   H+ [periplasm] + Arsenate [periplasm] <=> Arsenate [cytosol] + H+ [cytosol]
   Genes: WP_006139154.1

120. Arsenate transporter via sodium antiport (periplasm)
   Arsenate [cytosol] + Sodium [periplasm] => Sodium [cytosol] + Arsenate [periplasm]
   Genes: WP_006141899.1

121. D-carnitine outward transport (H+ antiport)
   D-Carnitine [periplasm] + H+ [periplasm] <=> D-Carnitine [cytosol] + H+ [cytosol]
   Genes: WP_086010899.1

122. L-carnitine/D-carnitine antiporter (periplasm)
   D-Carnitine [cytosol] + L-Carnitine [periplasm] => L-Carnitine [cytosol] + D-Carnitine [periplasm]

123. L-cysteine uptake via ABC system (periplasm), EC 3.6.3.21
   ATP [cytosol] + H2O [cytosol] + L-Cysteine [periplasm] => ADP [cytosol] + L-Cysteine [cytosol] + H+ [cytosol] + Phosphate [cytosol]
   Genes: OHB09_RS22230 and WP_006143398.1 and WP_040895715.1

124. L-cysteine export via facilitated transport
   L-Cysteine [cytosol] => L-Cysteine [periplasm]
   Genes: WP_040893509.1

125. Formate transport via proton symport (uptake only, periplasm)
   Formate [periplasm] + H+ [periplasm] => Formate [cytosol] + H+ [cytosol]
   Genes: OHB09_RS18015

126. Formate transport via diffusion (cytoplasm to periplasm)
   Formate [cytosol] => Formate [periplasm]
   Genes: OHB09_RS18015

127. Oxalate:Formate antiporter (periplasm)
   Formate [cytosol] + Oxalate [periplasm] <=> Oxalate [cytosol] + Formate [periplasm]
   Genes: WP_006138343.1

128. Glutathione export via ABC system (cytoplasm to periplasm)
   ATP [cytosol] + Reduced glutathione [cytosol] + H2O [cytosol] => ADP [cytosol] + H+ [cytosol] + Phosphate [cytosol] + Reduced glutathione [periplasm]
   Genes: WP_006139735.1

129. Reduced glutathione via ABC system (periplasm)
   ATP [cytosol] + H2O [cytosol] + Reduced glutathione [periplasm] => ADP [cytosol] + Reduced glutathione [cytosol] + H+ [cytosol] + Phosphate [cytosol]
   Genes: (WP_006139705.1 and WP_006140232.1 and WP_006140522.1 and WP_040894762.1) or (WP_006139705.1 and WP_006140522.1 and WP_040894762.1 and WP_078631098.1) or (WP_006140230.1 and WP_006140522.1 and WP_040894762.1 and WP_078631098.1)

130. L-lysine transport via ABC system (periplasm), EC 3.6.3.21
   ATP [cytosol] + H2O [cytosol] + L-Lysine [periplasm] => ADP [cytosol] + H+ [cytosol] + L-Lysine [cytosol] + Phosphate [cytosol]
   Genes: WP_006142339.1 and OHB09_RS22230

131. L-lysine transport out via proton antiport (cytoplasm to periplasm)
   L-Lysine [cytosol] + H+ [periplasm] => H+ [cytosol] + L-Lysine [periplasm]
   Genes: OHB09_RS02995

132. Melibiose transport in via symport (periplasm)
   H+ [periplasm] + Melibiose [periplasm] => H+ [cytosol] + Melibiose [cytosol]

133. Melibiose transport in via antiport (periplasm)
   Melibiose [cytosol] + H+ [periplasm] => H+ [cytosol] + Melibiose [periplasm]
   Genes: WP_006137194.1 or WP_006141331.1

134. L-threonine transport via ABC system (periplasm)
   ATP [cytosol] + H2O [cytosol] + L-Threonine [periplasm] => ADP [cytosol] + H+ [cytosol] + Phosphate [cytosol] + L-Threonine [cytosol]
   Genes: (WP_006140434.1 and OHB09_RS07880 and OHB09_RS07885 and WP_006143499.1 and WP_040896911.1) or (OHB09_RS07880 and OHB09_RS07885 and WP_006143499.1 and OHB09_RS07900 and WP_040896911.1)

135. L-threonine efflux transport via proton antiport (periplasm)
   L-Threonine [cytosol] + H+ [periplasm] => H+ [cytosol] + L-Threonine [periplasm]
   Genes: WP_006144003.1

Subsystem: Transport, Inner Membrane